N(7)-methylguanine-tRNA biosynthesis in Streptococcus bovimastitidis

Class: tRNA modification. Proteins placed by automatic annotation (unreviewed entries).

Member: tRNA (guanine(46)-N(7))-methyltransferase (EC 2.1.1.33). Genes: trmB (A9Q68_06100, A0A1L8MLC7)
  guanosine(46) in tRNA + S-adenosyl-L-methionine = N(7)-methylguanosine(46) in tRNA + S-adenosyl-L-homocysteine [RHEA:42708]
